L-proline biosynthesis in Chitinophaga oryziterrae

Class: Amino-acid biosynthesis. Proteins placed by automatic annotation (unreviewed entries).

Sub-pathway: L-glutamate 5-semialdehyde from L-glutamate
Step 2 of 2: glutamate-5-semialdehyde dehydrogenase (EC 1.2.1.41). Genes: proA (GO495_02590, A0A6N8J359)
  L-glutamate 5-semialdehyde + phosphate + NADP(+) = L-glutamyl 5-phosphate + NADPH + H(+) [RHEA:19541]

Sub-pathway: L-proline from L-glutamate 5-semialdehyde
Step 1 of 1: pyrroline-5-carboxylate reductase (EC 1.5.1.2). Genes: proC (GO495_18160, A0A6N8JC53)
  L-proline + NAD(+) = (S)-1-pyrroline-5-carboxylate + NADH + 2 H(+) [RHEA:14105]
  L-proline + NADP(+) = (S)-1-pyrroline-5-carboxylate + NADPH + 2 H(+) [RHEA:14109]

Not placed at a step:
Other members. Genes: rocD (GO495_27910, A0A6N8JJU8)
